Polypeptide chain elongation in Advenella kashmirensis W13003

Class: Protein biosynthesis. Proteins placed by automatic annotation (unreviewed entries).

Other members. Genes: efp (W822_22375, V8QLH3)
